# O-Antigen repeat unit biosynthesis - Clostridium felsineum DSM 794
KEGG pathway cfb00542
Organism: Clostridium felsineum DSM 794 (Prokaryotes > Bacteria > Clostridia > Clostridium)
The steps and any description are KEGG's general ones. This genome's genes are matched to them by orthology.
Class: Metabolism > Glycan biosynthesis and metabolism

O-antigen is a repetitive glycan polymer synthesized as the most variable part in the lipopolysaccharide (LPS) biosynthesis (map00541). Structural diversity of O-antigen repeat units results from genetic diversity as summarized here for completely sequenced Escherichia coli genomes, many of which are for pathogenic strains.

Genes:
- tagO (CLFE_010360): UDP-GlcNAc:undecaprenyl-phosphate/decaprenyl-phosphate GlcNAc-1-phosphate transferase [K02851; EC 2.7.8.33, 2.7.8.35]
